Pathway: Sphingolipid metabolism - Eleftheria terrae
KEGG pathway etb00600
Organism: Eleftheria terrae (Prokaryotes > Bacteria > Betaproteobacteria > Eleftheria)
Derived from the reference map by orthology, which does not show that the pathway is active here.
Class: Metabolism > Lipid metabolism

Reactions
  Sphingosine 1-phosphate => Ethanolamine phosphate. Sphingosine 1-phosphate <=> Ethanolamine phosphate + Hexadecenal (R06516, EC 4.1.2.27). Catalysed by sphinganine-1-phosphate aldolase: N7L95_08570.
  Sphinganine 1-phosphate => Ethanolamine phosphate. Sphinganine 1-phosphate <=> Ethanolamine phosphate + Hexadecanal (R02464, EC 4.1.2.27). Catalysed by sphinganine-1-phosphate aldolase: N7L95_08570.
